D-ribose degradation in Mycolicibacterium helvum

Class: Carbohydrate metabolism. Proteins placed by automatic annotation (unreviewed entries).

Sub-pathway: D-ribose 5-phosphate from beta-D-ribopyranose
Step 2 of 2: ribokinase (EC 2.7.1.15). Genes: rbsK (MHEL_01890, A0A7I7T1J8)
  D-ribose + ATP = D-ribose 5-phosphate + ADP + H(+) [RHEA:13697]
